Organism: Powellomyces hirtus. Proteins placed by automatic annotation (unreviewed entries).

Sub-pathway: S-adenosyl-L-methionine from L-methionine
Step 1 of 1: methionine adenosyltransferase (EC 2.5.1.6). Genes: PhCBS80983_g01997 (A0A507E8H1)
  L-methionine + ATP + H2O = S-adenosyl-L-methionine + phosphate + diphosphate [RHEA:21080]

Not placed at a step:
Other members. Genes: PhCBS80983_g04227 (A0A507DZ13)

Pathway: S-adenosyl-L-methionine biosynthesis (amino-acid biosynthesis) in Powellomyces hirtus.
